Tryptophan metabolism in unclassified Christensenellaceae-Catabacteriaceae (metagenomic species pangenome msp_1667)
Subsystem of Gut microbiome atlas model msp_1667, a genome-scale metabolic model of unclassified Christensenellaceae-Catabacteriaceae (metagenomic species pangenome msp_1667). It holds 3 reactions.
The model file names no subsystems; reactions are grouped by the subsystem or pathway that their identifiers have in BiGG, VMH, KEGG or MetaCyc, so a group may be only a fragment of its pathway.

1. Indole-3-acetaldehyde:NAD+ oxidoreductase, EC 1.2.1.3
   H2O + NAD + Indoleacetaldehyde => NADH + 2 H+ + Indoleacetate  (cytosol)

2. Indole-3-acetamide amidohydrolase, EC 3.5.1.4
   H2O + Indole-3-acetamide => NH3 + Indoleacetate  (cytosol)

3. 5-Hydroxyindoleacetaldehyde:NAD+ oxidoreductase, EC 1.2.1.3
   H2O + NAD + 5-Hydroxyindoleacetaldehyde => NADH + 2 H+ + 5-Hydroxyindoleacetate  (cytosol)